NADH dehydrogenase in Kibdelosporangium phytohabitans KLBMP1111

Genome GCF_001302585.1 (Actinomycetota); 14 of 15 orthologous groups present.

- NuoB, NADH:ubiquinone oxidoreductase 20 kD subunit (chain B) or related Fe-S oxidoreductase (COG0377; EC 7.1.1.2): AOZ06_RS33930 (WP_257721495.1, 157 aa), AOZ06_RS50270 (WP_054295850.1, 186 aa)
  a ubiquinone + NADH + 5 H(+)(in) = a ubiquinol + NAD(+) + 4 H(+)(out)
- NuoD, NADH:ubiquinone oxidoreductase 49 kD subunit (chain D) (COG0649; EC 7.1.1.2): AOZ06_RS33875 (WP_054293109.1, 382 aa), AOZ06_RS50260 (WP_054295848.1, 450 aa)
  a ubiquinone + NADH + 5 H(+)(in) = a ubiquinol + NAD(+) + 4 H(+)(out)
- NuoK, NADH:ubiquinone oxidoreductase subunit 11 or 4L (chain K) (COG0713; EC 7.1.1.2): AOZ06_RS33905 (WP_054293115.1, 104 aa), AOZ06_RS50225 (WP_042182552.1, 99 aa)
  a ubiquinone + NADH + 5 H(+)(in) = a ubiquinol + NAD(+) + 4 H(+)(out)
- NuoA, NADH:ubiquinone oxidoreductase subunit 3 (chain A) (COG0838; EC 7.1.1.2): AOZ06_RS33935 (WP_054293120.1, 123 aa), AOZ06_RS50275 (WP_054295851.1, 133 aa)
  a ubiquinone + NADH + 5 H(+)(in) = a ubiquinol + NAD(+) + 4 H(+)(out)
- NuoJ, NADH:ubiquinone oxidoreductase subunit 6 (chain J) (COG0839; EC 7.1.1.2): AOZ06_RS33910 (WP_054293116.1, 174 aa), AOZ06_RS50230 (WP_054297502.1, 276 aa)
  a ubiquinone + NADH + 5 H(+)(in) = a ubiquinol + NAD(+) + 4 H(+)(out)
- NuoC, NADH:ubiquinone oxidoreductase 27 kD subunit (chain C) (COG0852; EC 7.1.1.2): AOZ06_RS33925 (WP_054293119.1, 161 aa), AOZ06_RS50265 (WP_236952520.1, 233 aa)
  a ubiquinone + NADH + 5 H(+)(in) = a ubiquinol + NAD(+) + 4 H(+)(out)
- NuoH, NADH:ubiquinone oxidoreductase subunit 1 (chain H) (COG1005; EC 7.1.1.2): AOZ06_RS33920 (WP_054293118.1, 319 aa), AOZ06_RS50240 (WP_054295845.1, 430 aa)
  a ubiquinone + NADH + 5 H(+)(in) = a ubiquinol + NAD(+) + 4 H(+)(out)
- NuoN, NADH:ubiquinone oxidoreductase subunit 2 (chain N) (COG1007; EC 7.1.1.2): AOZ06_RS33890 (WP_054293112.1, 475 aa), AOZ06_RS50210 (WP_054295843.1, 522 aa)
  a ubiquinone + NADH + 5 H(+)(in) = a ubiquinol + NAD(+) + 4 H(+)(out)
- NuoM, NADH:ubiquinone oxidoreductase subunit 4 (chain M) (COG1008; EC 7.1.1.2): AOZ06_RS33895 (WP_054293113.1, 495 aa), AOZ06_RS50215 (WP_225953126.1, 533 aa)
  a ubiquinone + NADH + 5 H(+)(in) = a ubiquinol + NAD(+) + 4 H(+)(out)
- NuoL, Membrane H+-translocase/NADH:ubiquinone oxidoreductase subunit 5 (chain L)/Multisubunit Na+/H+ antiporter, MnhA subunit (COG1009; EC 7.1.1.2): AOZ06_RS33900 (WP_054293114.1, 558 aa), AOZ06_RS50220 (WP_054297501.1, 632 aa)
  a ubiquinone + NADH + 5 H(+)(in) = a ubiquinol + NAD(+) + 4 H(+)(out)
- NuoG, NADH dehydrogenase/NADH:ubiquinone oxidoreductase 75 kD subunit (chain G) (COG1034; EC 7.1.1.2): AOZ06_RS50245 (WP_054295846.1, 814 aa)
  a ubiquinone + NADH + 5 H(+)(in) = a ubiquinol + NAD(+) + 4 H(+)(out)
- NuoI, Formate hydrogenlyase subunit 6/NADH:ubiquinone oxidoreductase 23 kD subunit (chain I) (COG1143; EC 7.1.1.2): AOZ06_RS33915 (WP_054293117.1, 152 aa), AOZ06_RS50235 (WP_054295844.1, 176 aa)
  a ubiquinone + NADH + 5 H(+)(in) = a ubiquinol + NAD(+) + 4 H(+)(out)
- NuoF, NADH:ubiquinone oxidoreductase, NADH-binding 51 kD subunit (chain F) (COG1894; EC 7.1.1.2): AOZ06_RS20870 (WP_054290945.1, 418 aa), AOZ06_RS50250 (WP_054295847.1, 432 aa)
  a ubiquinone + NADH + 5 H(+)(in) = a ubiquinol + NAD(+) + 4 H(+)(out)
- NuoE, NADH:ubiquinone oxidoreductase 24 kD subunit (chain E) (COG1905; EC 7.1.1.2): AOZ06_RS50255 (WP_225953125.1, 287 aa)
  a ubiquinone + NADH + 5 H(+)(in) = a ubiquinol + NAD(+) + 4 H(+)(out)
Not found in this genome: NDUFA12 (COG3761)
